sucrose degradation III (sucrose invertase) in Enterocloster clostridioformis
Subsystem of YL32 (AGStecher/OMM12-Resource), a genome-scale metabolic model of Enterocloster clostridioformis. It holds 12 reactions and 6 genes.

- H2O + Sucrose -> D-Glucose + D-Fructose in the cytosol. sucrose glucohydrolase (EC 3.2.1.26, 3.2.1.48), encoded by QQQ98313_1 or QQR00084_1 or QQR02481_1.
- D-Glucose + ATP -> H+ + ADP + D-glucose-6-phosphate in the cytosol. ATP:D-glucose 6-phosphotransferase (EC 2.7.1.1, 2.7.1.2), encoded by QQR03377_1.
- D-glucose-6-phosphate <-> D-fructose-6-phosphate in the cytosol. D-glucose-6-phosphate aldose-ketose-isomerase (EC 5.3.1.9), encoded by QQQ98367_1.
- beta-D-Glucose 6-phosphate <-> D-fructose-6-phosphate in the cytosol. beta-D-Glucose 6-phosphate ketol-isomerase (EC 5.3.1.9), encoded by QQQ98367_1.
- D-glucose-6-phosphate <-> beta-D-Glucose 6-phosphate in the cytosol. alpha-D-Glucose 6-phosphate ketol-isomerase (EC 5.3.1.9), encoded by QQQ98367_1.
- ATP + D-Fructose -> H+ + ADP + D-fructose-6-phosphate in the cytosol. ATP:D-fructose 6-phosphotransferase (EC 2.7.1.4), encoded by QQR00863_1.
- ATP + D-Fructose -> H+ + ADP + 6-O-phosphonato-beta-D-fructofuranose in the cytosol. ATP:D-fructose 6-phosphotransferase (EC 2.7.1.4), encoded by QQR00863_1.
- 6-O-phosphonato-alpha-D-glucopyranose <-> 6-O-phosphonato-beta-D-fructofuranose in the cytosol. alpha-D-Glucose 6-phosphate ketol-isomerase (EC 5.3.1.9), encoded by QQQ98367_1.
- beta-D-Glucose + ATP -> H+ + ADP + beta-D-Glucose 6-phosphate in the cytosol. ATP:beta-D-glucose 6-phosphotransferase (EC 2.7.1.1, 2.7.1.2), encoded by QQR03377_1.
- H2O + Sucrose -> ALPHA-D-GLUCOSE + FRUCTOSE in the cytosol. sucrose alpha-glucohydrolase (EC 3.2.1.26, 3.2.1.48), encoded by QQR00084_1 or QQR02481_1.
- ATP + ALPHA-D-GLUCOSE -> H+ + ADP + 6-O-phosphonato-alpha-D-glucopyranose in the cytosol. ATP:alpha-D-glucose 6-phosphotransferase (EC 2.7.1.1, 2.7.1.2), encoded by QQR03377_1.
- ATP + FRUCTOSE -> H+ + ADP + 6-O-phosphonato-beta-D-fructofuranose in the cytosol. ATP:D-fructose 6-phosphotransferase (EC 2.7.1.4), encoded by QQR00863_1.